A KEGG organism pathway
Organism: Ornithinimicrobium pratense (Prokaryotes > Bacteria > Actinomycetota > Ornithinimicrobium)
Genes are placed on KEGG's reference pathway by orthology. The organism may not use every step.

Reactions:
- L-Alanine <=> D-Alanine (R00401, EC 5.1.1.1). Catalysed by alanine racemase: alr (FY030_02835).
- D-Alanine => D-Alanyl-D-alanine. ATP + 2 D-Alanine <=> ADP + Orthophosphate + D-Alanyl-D-alanine (R01150, EC 6.3.2.4). Catalysed by D-alanine-D-alanine ligase: FY030_10030.
- D-Glutamine => D-Glutamate. D-Glutamine + H2O <=> D-Glutamate + Ammonia (R01579, EC 3.5.1.2). Catalysed by glutaminase: glsA (FY030_07945).
- D-Glutamate => UDP-N-acetylmuramoyl-L-alanyl-D-glutamate. ATP + UDP-N-acetylmuramoyl-L-alanine + D-Glutamate <=> ADP + Orthophosphate + UDP-N-acetylmuramoyl-L-alanyl-D-glutamate (R02783, EC 6.3.2.9). Catalysed by UDP-N-acetylmuramoylalanine--D-glutamate ligase: FY030_04895.
- L-Glutamate <=> D-Glutamate (R00260, EC 5.1.1.3). Catalysed by glutamate racemase: FY030_03290.
- D-Phenylalanine => Phenylpyruvate. D-Phenylalanine + H2O + Quinone <=> Phenylpyruvate + Ammonia + Hydroquinone (R01374, EC 1.4.5.1). Catalysed by D-amino-acid dehydrogenase: FY030_03950.
- meso-2,6-Diaminoheptanedioate => L-Lysine. meso-2,6-Diaminoheptanedioate <=> L-Lysine + CO2 (R00451, EC 4.1.1.20). Catalysed by diaminopimelate decarboxylase: FY030_14765.
- D-Lysine <=> (2R,5S)-2,5-Diaminohexanoate (R02852, EC 5.4.3.3). Catalysed by beta-lysine 5,6-aminomutase alpha subunit: FY030_07860; beta-lysine 5,6-aminomutase beta subunit: FY030_07855.

This pathway is D-Amino acid metabolism - Ornithinimicrobium pratense.
KEGG pathway serw00470
Class: Metabolism > Metabolism of other amino acids
